anthocyanidin modification (Arabidopsis)

Organism: Kalanchoe fedtschenkoi
Source: KfedtschenkoiCyc enzyme list, placed on PMN pathways by enzyme name (computationally predicted pathway/genome database)

Identifier: PWY-7450
Synonyms: Arabidopsis anthocyanin A11 biosynthesis
Pathway class: Anthocyanin Biosynthesis
Linked pathways: cyanidin -> anthocyanin biosynthesis
Evidence in the reference record: experimental
References: PMID 20035037, 11830144, 15807784, 21899608, 17425720, 17292360, 17600138, 23298714

Summary (from the reference record of this pathway):
The phenylpropanoid biosynthesis (see phenylpropanoid biosynthesis, initial reactions, phenylpropanoid biosynthesis) generates a multitude of compounds involved in structural integrity, plant defense and interactions with the biotic and abiotic environment [PMID 20035037]. It is also the gateway to a number of phenylpropanoid derivatives, for instance flavonoids which fulfill important roles in the reproduction and survival of plants. The model plant Arabidopsis thaliana represents the most thoroughly researched plant in terms of elucidating the biosynthetic routes, enzymes, encoding genes and regulatory aspects of the diverse compound classes originating from the basic phenylpropanoids. Descendants of this compounds, e.g. simple anthocyanins are often further modified by sequential hydroxylation, methylation, glucosylation and acylation which often results in complex anthocyanin structures such as the main anthocyanin found in Arabidopsis, i.e. -O-(2 [PMID 11830144]. Such modifications are discussed as metabolic events which may alter light-absorption properties, stabilize pigments, effect water solubility, lower enzymatic degradation and enhance their bioavailability in diet. The pathway depicted above describes the biosynthetic route of this compound also referred to as A11 according to the classification of [PMID 15807784]. Although the various steps leading to A11 have been enzymatically characterized and the reaction sequence is supported by experimental data certain modifications may still occur in a different order, for instance the xylosylation [PMID 21899608] or early acylation [PMID 17425720] of cyanidin-3-O-β-D-glucoside which is illustrated by the fork in the pathway which eventually merges into the formation of -O-xylosyl) 6. Nevertheless, in general the biosynthetic route to A11 is thought to proceed in a defined order rather than in a network of reactions [PMID 17425720]. Oftentimes enzymes catalyzing modification steps in secondary metabolism are characterized by broad substrate specificity and may not be identifiable through sequence homology which requires variegated approaches including transcriptomics and metabolomics analyses [PMID 17425720, 15807784, 17292360, 15908604]. The xylosylation at C-2" and the coumaryolation at C-6" appear to be the first modifications of cyanidin-3-O-β-D-glucoside because cyanidin 3,5-di-O-β-D-glucoside is not a suitable acceptor for the corresponding cyanidin 2"-xylosyltransferase [PMID 21899608] and cyanidin 6"-coumaroyltransferase [PMID 17425720]. Following the 5-O-glucosylation of -O-xylosyl) 6 [PMID 15807784] malonysation of the 5-Oglucose moiety is next because the cyanidin 5-O-glucoside 6"-O-malonyltransferase (5MaT) does not accept more advanced modified cyanide where the coumaroyl group has been further glucosylated [PMID 17292360]. In vivo experiments with Arabidopsis mutants with a knocked out serine carboxypeptidase-like (SCPL) enzyme that catalyzes sinapoylation indicate that this is the second to last step in the A11 formation [PMID 17600138] which biosynthesis is finalized by an acylglucose dependent anthocyanin glucosyltransferase [PMID 23298714].

Reactions in order:
1. cyanidin + UDP-α-D-glucose => cyanidin-3-O-β-D-glucoside + UDP + H+ (EC 2.4.1.115; RXN1F-775)
   no enzyme is linked to this step in the database
2. cyanidin-3-O-β-D-glucoside + UDP-α-D-xylose => cyanidin 3-O-β-D-sambubioside + UDP + H+ (EC 2.4.2.51; RXN-15326)
   enzyme: cyanidin 3-O-glucoside 2''-O-xylosyltransferase, encoded by Kaladp0008s0883, Kaladp0630s0013, Kaladp0067s0052
3. cyanidin 3-O-β-D-sambubioside + (E)-4-coumaroyl-CoA + H+ => cyanidin 3-O-β-D-(p-coumaroyl)-sambubioside + coenzyme A (EC 2.3.1; RXN-15329)
   enzyme: cyanidin 3-O-sambubioside 6''-O-p-coumaroyltransferase, encoded by Kaladp0031s0073, Kaladp0083s0011, Kaladp0073s0111, Kaladp0230s0006, Kaladp0230s0007, Kaladp0382s0002, Kaladp0091s0181, Kaladp0048s0144, Kaladp0048s0143
4. cyanidin-3-O-β-D-glucoside + (E)-4-coumaroyl-CoA => cyanidin 3-O-β-D-p-coumaroylglucoside + coenzyme A (EC 2.3.1; RXN-15327)
   enzyme: cyanidin 3-O-glucoside 6''-O-p-coumaroyltransferase, encoded by Kaladp0031s0073, Kaladp0083s0011, Kaladp0073s0111, Kaladp0230s0006, Kaladp0230s0007, Kaladp0382s0002, Kaladp0091s0181, Kaladp0048s0144, Kaladp0048s0143
   follows step 1
5. cyanidin 3-O-β-D-p-coumaroylglucoside + UDP-α-D-xylose => cyanidin 3-O-β-D-(p-coumaroyl)-sambubioside + UDP (EC 2.4.2; RXN-15328)
   enzyme: cyanidin 3-O-p-coumaroylglucoside 2-O\"-xylosyltransferase, encoded by Kaladp0008s0883, Kaladp0630s0013, Kaladp0067s0052
6. cyanidin 3-O-β-D-(p-coumaroyl)-sambubioside + UDP-α-D-glucose => cyanidin 3-O-[2"-O-(xylosyl)-6"-O-(p-coumaroyl) glucoside] 5-O-glucoside + UDP (EC 2.4.1; RXN-15330)
   no enzyme is linked to this step in the database
   follows step 3
7. cyanidin 3-O-[2"-O-(xylosyl)-6"-O-(p-coumaroyl) glucoside] 5-O-glucoside + malonyl-CoA + H+ => cyanidin 3-O-[2"-O-(xylosyl)-6"-O-(p-coumaroyl) glucoside] 5-O-malonylglucoside + coenzyme A (EC 2.3.1; RXN-15331)
   no enzyme is linked to this step in the database
8. cyanidin 3-O-[2"-O-(xylosyl)-6"-O-(p-coumaroyl) glucoside] 5-O-malonylglucoside + 1-O-sinapoyl-β-D-glucose => cyanidin 3-O-[2"-O-(2"'-O-(sinapoyl) xylosyl) 6"-O-(p-coumaroyl) glucoside] 5-O-[6""-O-(malonyl) glucoside + D-glucopyranose (EC 2.3.1; RXN-15332)
   enzyme: cyanidin 3-O-[2\"-O-(2\"'-O-(sinapoyl) xylosyl) 6\"-O-(p-coumaroyl) glucoside] 5-O-[6\"\"-O-(malonyl) glucoside] sinapoyltransferase, encoded by Kaladp0022s0105
9. cyanidin 3-O-[2"-O-(2"'-O-(sinapoyl) xylosyl) 6"-O-(p-coumaroyl) glucoside] 5-O-[6""-O-(malonyl) glucoside + 1-O-sinapoyl-β-D-glucose => cyanidin 3-O-[2"-O-(2"'-O-(sinapoyl) xylosyl) 6"-O-(p-O-(glucosyl)-p-coumaroyl) glucoside] 5-O-[6""-O-(malonyl) glucoside + sinapate + H+ (EC 2.4.1; RXN-15333)
   no enzyme is linked to this step in the database

Genes (13): Kaladp0008s0883, Kaladp0630s0013, Kaladp0067s0052, Kaladp0031s0073, Kaladp0083s0011, Kaladp0073s0111, Kaladp0230s0006, Kaladp0230s0007, Kaladp0382s0002, Kaladp0091s0181, Kaladp0048s0144, Kaladp0048s0143, Kaladp0022s0105
